One subsystem of EMBL GEMs Pseudomonas litoralis 2SM5, a genome-scale metabolic model of Pseudomonas litoralis 2SM5: 10 reactions and 12 genes.
The model file names no subsystems; reactions are grouped by the subsystem or pathway that their identifiers have in BiGG, VMH, KEGG or MetaCyc, so a group may be only a fragment of its pathway.

1. Alanine racemase, EC 5.1.1.1
   L-Alanine <=> D-Alanine  (cytosol)
   Genes: WP_090275931.1

2. D-Amino acid dehydrogenase, EC 1.4.99.1
   D-Alanine + FAD + H2O => FADH2 + Ammonium + Pyruvate  (cytosol)
   Genes: WP_090272547.1 or WP_090275935.1

3. L-alanine transaminase, EC 2.6.1.2
   2-Oxoglutarate + L-Alanine <=> L-Glutamate + Pyruvate  (cytosol)
   Genes: WP_090271602.1 or WP_090273160.1 or WP_090276094.1

4. Aspartate transaminase, EC 2.6.1.1
   2-Oxoglutarate + L-Aspartate <=> L-Glutamate + Oxaloacetate  (cytosol)
   Genes: WP_090271602.1

5. E L-alanine-alpha-keto acid aminotransferase, EC 2.6.1.12
   L-Alanine + Oxaloacetate <=> L-Aspartate + Pyruvate  (cytosol)
   Genes: WP_090274692.1

6. Asparagine synthase (glutamine-hydrolysing), EC 6.3.5.4
   L-Aspartate + ATP + L-Glutamine + H2O => AMP + L-Asparagine + L-Glutamate + H+ + Diphosphate  (cytosol)
   Genes: WP_090274727.1 or WP_090276388.1

7. L-asparaginase, EC 3.5.1.38
   L-Asparagine + H2O => L-Aspartate + Ammonium  (cytosol)
   Genes: WP_090271592.1

8. L-aspartate oxidase, EC 1.4.3.2
   L-Aspartate + H2O + O2 => Hydrogen peroxide + Ammonium + Oxaloacetate  (cytosol)
   Genes: WP_090271824.1

9. Aspartate semialdehyde dehydrogenase  irreversible, EC 1.2.1.11
   4-Phospho-L-aspartate + H+ + NADPH => L-Aspartate 4-semialdehyde + NADP+ + Phosphate  (cytosol)
   Genes: WP_090273074.1

10. L-asparaginase, EC 3.5.1.38
   L-Asparagine + H2O => L-Aspartate + Ammonium  (periplasm)
   Genes: WP_090271592.1

Genes: WP_090275931.1, WP_090271602.1, WP_090273160.1, WP_090276094.1, WP_090273074.1, WP_090271592.1, WP_090274727.1, WP_090276388.1, WP_090271824.1, WP_090274692.1, WP_090272547.1, WP_090275935.1

Subsystem: Alanine and Aspartate Metabolism